# Cytoskeleton organisation > actin and tubulin folding > Prefoldin co-chaperone complex > component PFD1

Organism: Saccharum spontaneum
Source: MapMan bin assignment (PLAZA 5.0)

Genes assigned to this bin (1):
- Sspon.04G0033060-1C

Identifier: 20.3.2.1
Parent bin: Cytoskeleton organisation > actin and tubulin folding > Prefoldin co-chaperone complex
